valproate beta-oxidation in Paragemmobacter aquarius
Subsystem of Gemmobacter-aquarius (paromita98/RECONSTRUCTION-OF-GENOME-SCALE-METABOLIC-MODEL), a genome-scale metabolic model of Paragemmobacter aquarius. It holds 66 reactions and 2 genes.

1. Succinyl-CoA:acetyl-CoA C-acyltransferase (rxn00598_c0), EC 2.3.1.9, 2.3.1.16
   CoA + 3-Oxoadipyl-CoA → Acetyl-CoA + Succinyl-CoA  (cytosol)

2. acetyl-CoA:propanoyl-CoA 2-C-acetyltransferase (rxn00676_c0), EC 2.3.1.9, 2.3.1.16
   Acetyl-CoA + Propionyl-CoA ⇌ CoA + 2-Methylacetoacetyl-CoA  (cytosol)

3. butanoyl-CoA:acetyl-CoA C-butanoyltransferase (rxn00874_c0), EC 2.3.1.9, 2.3.1.16
   Acetyl-CoA + Butyryl-CoA ⇌ CoA + 3-Oxohexanoyl-CoA  (cytosol)

4. (S)-Hydroxyhexanoyl-CoA:NAD+ oxidoreductase (rxn03249_c0), EC 1.1.1.35
   NAD + (S)-Hydroxyhexanoyl-CoA ⇌ H+ + NADH + 3-Oxohexanoyl-CoA  (cytosol)
   Genes: NZ_CP028918_1_3273665_3275830

5. Octanoyl-CoA:acetyl-CoA C-acyltransferase (rxn02680_c0), EC 2.3.1.9, 2.3.1.16
   Acetyl-CoA + Octanoyl-CoA ⇌ CoA + 3-Oxodecanoyl-CoA  (cytosol)

6. (S)-Hydroxydecanoyl-CoA:NAD+ oxidoreductase (rxn03244_c0), EC 1.1.1.35
   NAD + (S)-Hydroxydecanoyl-CoA ⇌ H+ + NADH + 3-Oxodecanoyl-CoA  (cytosol)
   Genes: NZ_CP028918_1_3273665_3275830

7. myristoyl-CoA:acetylCoA C-myristoyltransferase (rxn02804_c0), EC 2.3.1.9, 2.3.1.16
   Acetyl-CoA + Myristoyl-CoA ⇌ CoA + 3-Oxopalmitoyl-CoA  (cytosol)

8. (S)-3-Hydroxyhexadecanoyl-CoA:NAD+ oxidoreductase (rxn03239_c0), EC 1.1.1.35
   NAD + (S)-3-Hydroxyhexadecanoyl-CoA ⇌ H+ + NADH + 3-Oxopalmitoyl-CoA  (cytosol)
   Genes: NZ_CP028918_1_3273665_3275830

9. Decanoyl-CoA:acetyl-CoA C-acyltransferase (rxn03243_c0), EC 2.3.1.9, 2.3.1.16
   Acetyl-CoA + Decanoyl-CoA ⇌ CoA + 3-Oxododecanoyl-CoA  (cytosol)

10. (S)-3-Hydroxydodecanoyl-CoA:NAD+ oxidoreductase (rxn03242_c0), EC 1.1.1.35
   NAD + (S)-3-Hydroxydodecanoyl-CoA ⇌ H+ + NADH + 3-Oxododecanoyl-CoA  (cytosol)
   Genes: NZ_CP028918_1_3273665_3275830

11. Hexanoyl-CoA:acetyl-CoA C-acyltransferase (rxn03248_c0), EC 2.3.1.9, 2.3.1.16
   Acetyl-CoA + Hexanoyl-CoA ⇌ CoA + 3-Oxooctanoyl-CoA  (cytosol)

12. (S)-Hydroxyoctanoyl-CoA:NAD+ oxidoreductase (rxn03246_c0), EC 1.1.1.35
   NAD + (S)-Hydroxyoctanoyl-CoA ⇌ H+ + NADH + 3-Oxooctanoyl-CoA  (cytosol)
   Genes: NZ_CP028918_1_3273665_3275830

13. rxn03796 (rxn03796_c0), EC 2.3.1.9, 2.3.1.16
   CoA + Benzoyl acetyl-CoA ⇌ H+ + Acetyl-CoA + Benzoyl-CoA  (cytosol)

14. Acyl-CoA:acetyl-CoA C-acyltransferase (rxn05831_c0), EC 2.3.1.9, 2.3.1.16
   Acetyl-CoA + Acyl-CoA ⇌ CoA + 3-Oxoacyl-CoA  (cytosol)

15. (3S)-3-Hydroxyacyl-CoA:NAD+ oxidoreductase (rxn06037_c0), EC 1.1.1.35
   NAD + (S)-3-Hydroxyacyl-CoA ⇌ H+ + NADH + 3-Oxoacyl-CoA  (cytosol)
   Genes: NZ_CP028918_1_3273665_3275830

16. Lauroyl-CoA:acetyl-CoA C-acyltransferase (rxn06510_c0), EC 2.3.1.9, 2.3.1.16
   Acetyl-CoA + Lauroyl-CoA ⇌ CoA + 3-Oxotetradecanoyl-CoA  (cytosol)

17. (S)-3-Hydroxytetradecanoyl-CoA:NAD+ oxidoreductase (rxn06777_c0), EC 1.1.1.35
   H+ + NADH + 3-Oxotetradecanoyl-CoA → NAD + (S)-3-Hydroxytetradecanoyl-CoA  (cytosol)
   Genes: NZ_CP028918_1_3273665_3275830

18. (S)-3-Hydroxytetradecanoyl-CoA hydro-lyase (rxn03241_c0), EC 4.2.1.17
   (S)-3-Hydroxytetradecanoyl-CoA ⇌ H2O + (2E)-Tetradecenoyl-CoA  (cytosol)
   Genes: NZ_CP028918_1_3273665_3275830

19. rxn07681 (rxn07681_c0), EC 2.3.1.9, 2.3.1.16
   Acetyl-CoA + OPC6-CoA ⇌ CoA + 3-Oxo-OPC8-CoA  (cytosol)

20. rxn07680 (rxn07680_c0), EC 1.1.1.35
   NAD + 3-Hydroxy-OPC8-CoA ⇌ H+ + NADH + 3-Oxo-OPC8-CoA  (cytosol)
   Genes: NZ_CP028918_1_3273665_3275830

21. rxn07685 (rxn07685_c0), EC 2.3.1.9, 2.3.1.16
   Acetyl-CoA + OPC4-CoA ⇌ CoA + 3-Oxo-OPC6-CoA  (cytosol)

22. rxn07684 (rxn07684_c0), EC 1.1.1.35
   NAD + 3-Hydroxy-OPC6-CoA ⇌ H+ + NADH + 3-Oxo-OPC6-CoA  (cytosol)
   Genes: NZ_CP028918_1_3273665_3275830

23. rxn07689 (rxn07689_c0), EC 2.3.1.9, 2.3.1.16
   Acetyl-CoA + (+)-7-Isojasmonic acid CoA ⇌ CoA + 3-Oxo-OPC4-CoA  (cytosol)

24. rxn07688 (rxn07688_c0), EC 1.1.1.35
   NAD + 3-Hydroxy-OPC4-CoA ⇌ H+ + NADH + 3-Oxo-OPC4-CoA  (cytosol)
   Genes: NZ_CP028918_1_3273665_3275830

25. rxn07727 (rxn07727_c0), EC 2.3.1.9, 2.3.1.16
   Acetyl-CoA + (4Z,7Z,10Z,13Z,16Z,19Z)-Docosahexaenoyl-CoA ⇌ CoA + (6Z,9Z,12Z,15Z,18Z,21Z)-3-Oxotetracosahexa-6,9,12,15,18,21-enoyl-CoA  (cytosol)

26. rxn07743 (rxn07743_c0), EC 2.3.1.9, 2.3.1.16
   Acetyl-CoA + (4Z,7Z,10Z,13Z,16Z)-Docosapentaenoyl-CoA ⇌ CoA + (6Z,9Z,12Z,15Z,18Z)-3-Oxotetracosapenta-6,9,12,15,18-enoyl-CoA  (cytosol)

27. 7-methyl-3-oxo-6-octenoyl-CoA:acetyl-CoA C-acyltransferase (rxn07880_c0), EC 2.3.1.9, 2.3.1.16
   CoA + 7-Methyl-3-oxo-6-octenoyl-CoA ⇌ Acetyl-CoA + 5-Methylhex-4-enoyl-CoA  (cytosol)

28. 3-methylcrotonyl-CoA:acetyl-CoA C-acyltransferase (rxn07884_c0), EC 2.3.1.9, 2.3.1.16
   CoA + 5-Methyl-3-oxo-4-hexenoyl-CoA ⇌ H+ + Acetyl-CoA + Dimethylacryloyl-CoA  (cytosol)

29. 3-Hydroxyisopentyl-CoA hydro-lyase (rxn02888_c0), EC 4.2.1.17
   3-Hydroxyisovaleryl-CoA ⇌ H2O + H+ + Dimethylacryloyl-CoA  (cytosol)
   Genes: NZ_CP028918_1_3273665_3275830

30. Butanoyl-CoA:oxygen 2-oxidoreductase (rxn00872_c0), EC 1.3.8.1
   Crotonyl-CoA + FADH2 → H+ + FAD + Butyryl-CoA  (cytosol)
   Genes: NZ_CP028918_1_3268499_3270271

31. Butanoate:CoA ligase (AMP-forming) (rxn00873_c0), EC 6.2.1.3
   ATP + CoA + Butyrate → PPi + H+ + AMP + Butyryl-CoA  (cytosol)

32. (S)-3-Hydroxybutanoyl-CoA:NAD+ oxidoreductase (rxn01451_c0), EC 1.1.1.35
   NAD + (S)-3-Hydroxybutyryl-CoA ⇌ H+ + NADH + Acetoacetyl-CoA  (cytosol)
   Genes: NZ_CP028918_1_3273665_3275830

33. 2-Methylpropanoyl-CoA:oxygen 2,3-oxidoreductase (rxn01923_c0), EC 1.3.8.1
   O2 + 2 Isobutyryl-CoA → 2 H2O + 2 Methacrylyl-CoA  (cytosol)
   Genes: NZ_CP028918_1_3268499_3270271

34. (S)-3-Hydroxyisobutyryl-CoA hydro-lyase (rxn02949_c0), EC 4.2.1.17
   H2O + Methacrylyl-CoA ⇌ (S)-3-Hydroxyisobutyryl-CoA  (cytosol)
   Genes: NZ_CP028918_1_3273665_3275830

35. Enoyl-CoA hydratase (rxn11152_c0), EC 4.2.1.17
   H2O + H+ + Methacrylyl-CoA ⇌ 3-Hydroxyisobutyryl-CoA  (cytosol)
   Genes: NZ_CP028918_1_3273665_3275830

36. 3-Hydroxypropionyl-CoA hydro-lyase (rxn02181_c0), EC 4.2.1.17
   3-Hydroxypropanoyl-CoA ⇌ H2O + Acrylyl-CoA  (cytosol)
   Genes: NZ_CP028918_1_3273665_3275830

37. (S)-3-Hydroxydodecanoyl-CoA hydro-lyase (rxn02911_c0), EC 4.2.1.17
   (S)-3-Hydroxydodecanoyl-CoA ⇌ H2O + (2E)-Dodecenoyl-CoA  (cytosol)
   Genes: NZ_CP028918_1_3273665_3275830

38. (2S,3S)-3-Hydroxy-2-methylbutanoyl-CoA hydro-liase (rxn02934_c0), EC 4.2.1.17
   2-methyl-3-hydroxy-butyryl-CoA ⇌ H2O + Tiglyl-CoA  (cytosol)
   Genes: NZ_CP028918_1_3273665_3275830

39. 2-methyl-branched-chain-acyl-CoA:NAD+ 2-oxidoreductase (rxn02267_c0), EC 1.3.8.5, 1.3.1.52
   H+ + NADH + Tiglyl-CoA → NAD + 2-Methylbutyryl-CoA  (cytosol)

40. (S)-2-methylbutanoyl-CoA:oxygen 2,3-oxidoreductase (rxn02268_c0), EC 1.3.8.1
   O2 + 2 2-Methylbutyryl-CoA → 2 H2O + 2 Tiglyl-CoA  (cytosol)
   Genes: NZ_CP028918_1_3268499_3270271

41. Enoyl-CoA-hydratase-1 (rxn13450_c0), EC 4.2.1.17
   H2O + H+ + Tiglyl-CoA ⇌ 3-Hydroxy-2-methyl-butyryl-CoA  (cytosol)
   Genes: NZ_CP028918_1_3273665_3275830

42. (S)-3-Hydroxyhexadecanoyl-CoA hydro-lyase (rxn03240_c0), EC 4.2.1.17
   (S)-3-Hydroxyhexadecanoyl-CoA ⇌ H2O + (2E)-Hexadecenoyl-CoA  (cytosol)
   Genes: NZ_CP028918_1_3273665_3275830

43. (S)-Hydroxydecanoyl-CoA hydro-lyase (rxn03245_c0), EC 4.2.1.17
   (S)-Hydroxydecanoyl-CoA ⇌ H2O + (2E)-Decenoyl-CoA  (cytosol)
   Genes: NZ_CP028918_1_3273665_3275830

44. (S)-Hydroxyoctanoyl-CoA hydro-lyase (rxn03247_c0), EC 4.2.1.17
   (S)-Hydroxyoctanoyl-CoA ⇌ H2O + (2E)-Octenoyl-CoA  (cytosol)
   Genes: NZ_CP028918_1_3273665_3275830

45. (S)-Hydroxyhexanoyl-CoA hydro-lyase (rxn03250_c0), EC 4.2.1.17
   (S)-Hydroxyhexanoyl-CoA ⇌ H2O + (2E)-Hexenoyl-CoA  (cytosol)
   Genes: NZ_CP028918_1_3273665_3275830

46. Hexanoyl-CoA:(acceptor) 2,3-oxidoreductase (rxn03251_c0), EC 1.3.8.8
   H+ + FAD + Hexanoyl-CoA ⇌ FADH2 + (2E)-Hexenoyl-CoA  (cytosol)
   Genes: NZ_CP028918_1_3268499_3270271

47. 3alpha,7alpha,24-trihydroxy-5beta-cholestanoyl-CoA:NAD+ oxidoreductase (rxn03287_c0), EC 1.1.1.35
   NAD + 3alpha,7alpha,24-Trihydroxy-5beta-cholestanoyl-CoA ⇌ H+ + NADH + 3alpha,7alpha-Dihydroxy-5beta-24-oxocholestanoyl-CoA  (cytosol)
   Genes: NZ_CP028918_1_3273665_3275830

48. acetyl-CoA C-acyltransferase, putative / 3-ketoacyl-CoA thiolase, putative (rxn03288_c0), EC 2.3.1.9, 2.3.1.16
   CoA + 3alpha,7alpha-Dihydroxy-5beta-24-oxocholestanoyl-CoA → Propionyl-CoA + Chenodeoxyglycocholoyl-CoA  (cytosol)

49. 3alpha,7alpha,12alpha,24-tetrahydroxy-5beta-cholestanoyl-CoA:NAD+ oxidoreductase (rxn03289_c0), EC 1.1.1.35
   NAD + 3alpha,7alpha,12alpha,24-Tetrahydroxy-5beta-cholestanoyl-CoA ⇌ H+ + NADH + 3alpha,7alpha,12alpha-Trihydroxy-5beta-24-oxocholestanoyl-CoA  (cytosol)
   Genes: NZ_CP028918_1_3273665_3275830

50. 3alpha,7alpha,12alpha,24-tetrahydroxy-5beta-cholestanoyl-CoA:NAD+ oxidoreductase (rxn15495_c0), EC 1.1.1.35
   NAD + (24R,25R)-3alpha,7alpha,12alpha,24-Tetrahydroxy-5beta-cholestan-26- oyl-CoA ⇌ H+ + NADH + 3alpha,7alpha,12alpha-Trihydroxy-5beta-24-oxocholestanoyl-CoA  (cytosol)
   Genes: NZ_CP028918_1_3273665_3275830

51. (3S)-3-Hydroxyacyl-CoA:NAD+ oxidoreductase (rxn03860_c0), EC 1.1.1.35
   NAD + (Hydroxymethylphenyl)succinyl-CoA ⇌ H+ + NADH + Benzoylsuccinyl-CoA  (cytosol)
   Genes: NZ_CP028918_1_3273665_3275830

52. cis-2-Methyl-5-isopropylhexa-2,5-dienoyl-CoA hydro-lyase (rxn04274_c0), EC 4.2.1.17
   H2O + cis-2-Methyl-5-isopropylhexa-2,5-dienoyl-CoA ⇌ 3-Hydroxy-2,6-dimethyl-5-methylene-heptanoyl-CoA  (cytosol)
   Genes: NZ_CP028918_1_3273665_3275830

53. trans-2-Methyl-5-isopropylhexa-2,5-dienoyl-CoA hydro-lyase (rxn04275_c0), EC 4.2.1.17
   H2O + trans-2-Methyl-5-isopropylhexa-2,5-dienoyl-CoA ⇌ 3-Hydroxy-2,6-dimethyl-5-methylene-heptanoyl-CoA  (cytosol)
   Genes: NZ_CP028918_1_3273665_3275830

54. (S)-3-hydroxyacyl-CoA:NAD+ oxidoreductase (rxn04750_c0), EC 1.1.1.35
   H+ + NADH + 3-Oxoadipyl-CoA → NAD + (3S)-3-Hydroxyadipyl-CoA  (cytosol)
   Genes: NZ_CP028918_1_3273665_3275830

55. (3S)-3-hydroxyacyl-CoA hydro-lyase (rxn04751_c0), EC 4.2.1.17
   H2O + 5-Carboxy-2-pentenoyl-CoA ⇌ H+ + (3S)-3-Hydroxyadipyl-CoA  (cytosol)
   Genes: NZ_CP028918_1_3273665_3275830

56. (3S)-3-Hydroxyacyl-CoA hydro-lyase (rxn06216_c0), EC 4.2.1.17
   (S)-3-Hydroxyacyl-CoA ⇌ H2O + trans-2-Enoyl-CoA  (cytosol)
   Genes: NZ_CP028918_1_3273665_3275830

57. (3R)-3-Hydroxyacyl-CoA hydro-lyase (rxn06347_c0), EC 4.2.1.17
   (R)-3-Hydroxyacyl-CoA ⇌ H2O + cis-2,3-Dehydroacyl-CoA  (cytosol)
   Genes: NZ_CP028918_1_3273665_3275830

58. rxn07679 (rxn07679_c0), EC 4.2.1.17
   3-Hydroxy-OPC8-CoA ⇌ H2O + trans-2-Enoyl-OPC8-CoA  (cytosol)
   Genes: NZ_CP028918_1_3273665_3275830

59. rxn07683 (rxn07683_c0), EC 4.2.1.17
   3-Hydroxy-OPC6-CoA ⇌ H2O + trans-2-Enoyl-OPC6-CoA  (cytosol)
   Genes: NZ_CP028918_1_3273665_3275830

60. rxn07687 (rxn07687_c0), EC 4.2.1.17
   3-Hydroxy-OPC4-CoA ⇌ H2O + trans-2-Enoyl-OPC4-CoA  (cytosol)
   Genes: NZ_CP028918_1_3273665_3275830

61. 3-hydroxy-5-methylhex-4-enoyl-CoA hydro-lyase (rxn07882_c0), EC 4.2.1.17
   H2O + (2E)-5-Methylhexa-2,4-dienoyl-CoA ⇌ 3-Hydroxy-5-methylhex-4-enoyl-CoA  (cytosol)
   Genes: NZ_CP028918_1_3273665_3275830

62. 3-hydroxy-5-methylhex-4-enoyl-CoA:NAD+ oxidoreductase (rxn07883_c0), EC 1.1.1.35
   NAD + 3-Hydroxy-5-methylhex-4-enoyl-CoA ⇌ H+ + NADH + 5-Methyl-3-oxo-4-hexenoyl-CoA  (cytosol)
   Genes: NZ_CP028918_1_3273665_3275830

63. 3-hydroxyacyl-CoA dehydratase (3-hydroxyoctadecanoyl-CoA) (rxn08413_c0), EC 4.2.1.17
   (S)-3-Hydroxyoctadecanoyl-CoA ⇌ H2O + (2E)-Octadecenoyl-CoA  (cytosol)
   Genes: NZ_CP028918_1_3273665_3275830

64. 3-hydroxyacyl-CoA dehydrogenase (3-oxooctadecanoyl-CoA) (rxn08700_c0), EC 1.1.1.35
   NAD + (S)-3-Hydroxyoctadecanoyl-CoA → H+ + NADH + 3-Oxostearoyl-CoA  (cytosol)
   Genes: NZ_CP028918_1_3273665_3275830

65. 3-ketoacyl-CoA thiolase (rxn08767_c0), EC 2.3.1.9, 2.3.1.16
   CoA + 3-Oxostearoyl-CoA → H+ + Acetyl-CoA + Palmitoyl-CoA  (cytosol)

66. 3-Hydroxy-2-methylpropanoate:NAD+ oxidoreductase (rxn15510_c0), EC 1.1.1.35
   NAD + (2R)-3-hydroxy-2-methylpropanoate ⇌ H+ + NADH + (2S)-2-methyl-3-oxopropanoate  (cytosol)
   Genes: NZ_CP028918_1_3273665_3275830